fatty acid biosynthesis initiation I in Pylaiella littoralis
Subsystem of phaeogem Pylaiella littoralis, a genome-scale metabolic model of Pylaiella littoralis. It holds 3 reactions and 10 genes.

reaction | equation | compartment | EC | gene rule | PMID
RXN0-5055 | acetyl-CoA + a [carboxyl-carrier protein dimer]-N6-carboxybiotinyl-L-lysine → malonyl-CoA + a [biotin carboxyl-carrier-protein dimer]-N6-biotinyl-L-lysine | cytosol | - | (P_littoralis_Contig1529_4_1) or (P_littoralis_Contig65_62_3) or (P_littoralis_Contig297_63_5) or (P_littoralis_Contig218_88_1) or (P_littoralis_Contig173_61_1) or (P_littoralis_Contig288_76_2) or (P_littoralis_Contig768_24_12) or (P_littoralis_Contig182_105_7) | -
MALONYL-COA-ACP-TRANSACYL-RXN: malonyl-ACP:[acyl-carrier-protein] transferase | malonyl-CoA + a soluble [acyl-carrier protein] → CoA + a malonyl-[acp] | cytosol | - | P_littoralis_Contig158_49_1 | -
2.3.1.180-RXN: beta-ketoacyl-ACP synthase (2) | acetyl-CoA + a malonyl-[acp] + H+ → an acetoacetyl-[acp] + CoA + CO2 | cytosol | - | P_littoralis_Contig139_110_1 | -